One subsystem of EMBL GEMs Mesorhizobium plurifarium, a genome-scale metabolic model of Mesorhizobium plurifarium: 161 reactions and 161 genes (part 2 of 2).
The model file names no subsystems; reactions are grouped by the subsystem or pathway that their identifiers have in BiGG, VMH, KEGG or MetaCyc, so a group may be only a fragment of its pathway.

87. Orotate transport via proton symport (2 H) (periplasm)
   2 H+ [periplasm] + Orotate [periplasm] -> 2 H+ [cytosol] + Orotate [cytosol]
   Genes: MPLDJ20_RS14350 or MPLDJ20_RS16600

88. Oxalate:Formate antiporter (periplasm)
   Formate [cytosol] + Oxalate [periplasm] <-> Oxalate [cytosol] + Formate [periplasm]

89. Phosphatidate transport via ABC system (n-C12:0, periplasm)
   ATP [cytosol] + H2O [cytosol] + 1,2-didodecanoyl-sn-glycerol 3-phosphate [cytosol] -> ADP [cytosol] + H+ [cytosol] + Phosphate [cytosol] + 1,2-didodecanoyl-sn-glycerol 3-phosphate [periplasm]
   Genes: MPLDJ20_RS17940 or MPLDJ20_RS18195

90. Phosphatidate transport via ABC system (n-C14:0, periplasm)
   ATP [cytosol] + H2O [cytosol] + 1,2-ditetradecanoyl-sn-glycerol 3-phosphate [cytosol] -> ADP [cytosol] + H+ [cytosol] + Phosphate [cytosol] + 1,2-ditetradecanoyl-sn-glycerol 3-phosphate [periplasm]
   Genes: MPLDJ20_RS17940 or MPLDJ20_RS18195

91. Phosphatidate transport via ABC system (n-C14:1, periplasm)
   ATP [cytosol] + H2O [cytosol] + 1,2-ditetradec-7-enoyl-sn-glycerol 3-phosphate [cytosol] -> ADP [cytosol] + H+ [cytosol] + Phosphate [cytosol] + 1,2-ditetradec-7-enoyl-sn-glycerol 3-phosphate [periplasm]
   Genes: MPLDJ20_RS17940 or MPLDJ20_RS18195

92. Phosphatidate transport via ABC system (n-C16:0, periplasm)
   ATP [cytosol] + H2O [cytosol] + 1,2-dihexadecanoyl-sn-glycerol 3-phosphate [cytosol] -> ADP [cytosol] + H+ [cytosol] + Phosphate [cytosol] + 1,2-dihexadecanoyl-sn-glycerol 3-phosphate [periplasm]
   Genes: MPLDJ20_RS17940 or MPLDJ20_RS18195

93. Phosphatidate transport via ABC system (n-C16:1, periplasm)
   ATP [cytosol] + H2O [cytosol] + 1,2-dihexadec-9-enoyl-sn-glycerol 3-phosphate [cytosol] -> ADP [cytosol] + H+ [cytosol] + Phosphate [cytosol] + 1,2-dihexadec-9-enoyl-sn-glycerol 3-phosphate [periplasm]
   Genes: MPLDJ20_RS17940 or MPLDJ20_RS18195

94. Phosphatidate transport via ABC system (n-C18:0, periplasm)
   ATP [cytosol] + H2O [cytosol] + 1,2-dioctadecanoyl-sn-glycerol 3-phosphate [cytosol] -> ADP [cytosol] + H+ [cytosol] + Phosphate [cytosol] + 1,2-dioctadecanoyl-sn-glycerol 3-phosphate [periplasm]
   Genes: MPLDJ20_RS17940 or MPLDJ20_RS18195

95. Phosphatidate transport via ABC system (n-C18:1, periplasm)
   ATP [cytosol] + H2O [cytosol] + 1,2-dioctadec-11-enoyl-sn-glycerol 3-phosphate [cytosol] -> ADP [cytosol] + H+ [cytosol] + Phosphate [cytosol] + 1,2-dioctadec-11-enoyl-sn-glycerol 3-phosphate [periplasm]
   Genes: MPLDJ20_RS17940 or MPLDJ20_RS18195

96. Phosphatidylethanolamine transport via ABC system (n-C12:0, periplasm)
   ATP [cytosol] + H2O [cytosol] + Phosphatidylethanolamine (didodecanoyl, n-C12:0) [cytosol] -> ADP [cytosol] + H+ [cytosol] + Phosphate [cytosol] + Phosphatidylethanolamine (didodecanoyl, n-C12:0) [periplasm]
   Genes: MPLDJ20_RS17940 or MPLDJ20_RS14320 or MPLDJ20_RS18195

97. Phosphatidylethanolamine transport via ABC system (n-C14:0, periplasm)
   ATP [cytosol] + H2O [cytosol] + Phosphatidylethanolamine (ditetradecanoyl, n-C14:0) [cytosol] -> ADP [cytosol] + H+ [cytosol] + Phosphate [cytosol] + Phosphatidylethanolamine (ditetradecanoyl, n-C14:0) [periplasm]
   Genes: MPLDJ20_RS17940 or MPLDJ20_RS18195

98. Phosphatidylethanolamine transport via ABC system (n-C14:1, periplasm)
   ATP [cytosol] + H2O [cytosol] + Phosphatidylethanolamine (ditetradec-7-enoyl, n-C14:1) [cytosol] -> ADP [cytosol] + H+ [cytosol] + Phosphate [cytosol] + Phosphatidylethanolamine (ditetradec-7-enoyl, n-C14:1) [periplasm]
   Genes: MPLDJ20_RS17940 or MPLDJ20_RS18195

99. Phosphatidylethanolamine transport via ABC system (n-C16:0, periplasm)
   ATP [cytosol] + H2O [cytosol] + Phosphatidylethanolamine (dihexadecanoyl, n-C16:0) [cytosol] -> ADP [cytosol] + H+ [cytosol] + Phosphate [cytosol] + Phosphatidylethanolamine (dihexadecanoyl, n-C16:0) [periplasm]
   Genes: MPLDJ20_RS17940 or MPLDJ20_RS14320 or MPLDJ20_RS18195

100. Phosphatidylethanolamine transport via ABC system (n-C16:1, periplasm)
   ATP [cytosol] + H2O [cytosol] + Phosphatidylethanolamine (dihexadec-9enoyl, n-C16:1) [cytosol] -> ADP [cytosol] + H+ [cytosol] + Phosphate [cytosol] + Phosphatidylethanolamine (dihexadec-9enoyl, n-C16:1) [periplasm]
   Genes: MPLDJ20_RS17940 or MPLDJ20_RS14320 or MPLDJ20_RS18195

101. Phosphatidylethanolamine transport via ABC system (n-C18:0, periplasm)
   ATP [cytosol] + H2O [cytosol] + Phosphatidylethanolamine (dioctadecanoyl, n-C18:0) [cytosol] -> ADP [cytosol] + H+ [cytosol] + Phosphate [cytosol] + Phosphatidylethanolamine (dioctadecanoyl, n-C18:0) [periplasm]
   Genes: MPLDJ20_RS17940 or MPLDJ20_RS14320 or MPLDJ20_RS18195

102. Phosphatidylethanolamine transport via ABC system (n-C18:1, periplasm)
   ATP [cytosol] + H2O [cytosol] + Phosphatidylethanolamine (dioctadec-11-enoyl, n-C18:1) [cytosol] -> ADP [cytosol] + H+ [cytosol] + Phosphate [cytosol] + Phosphatidylethanolamine (dioctadec-11-enoyl, n-C18:1) [periplasm]
   Genes: MPLDJ20_RS17940 or MPLDJ20_RS14320 or MPLDJ20_RS18195

103. Phosphatidylglycerol transport via ABC system (n-C12:0, periplasm)
   ATP [cytosol] + H2O [cytosol] + Phosphatidylglycerol (didodecanoyl, n-C12:0) [cytosol] -> ADP [cytosol] + H+ [cytosol] + Phosphate [cytosol] + Phosphatidylglycerol (didodecanoyl, n-C12:0) [periplasm]
   Genes: MPLDJ20_RS17940 or MPLDJ20_RS18195

104. Phosphatidylglycerol transport via ABC system (n-C14:0, periplasm)
   ATP [cytosol] + H2O [cytosol] + Phosphatidylglycerol (ditetradecanoyl, n-C14:0) [cytosol] -> ADP [cytosol] + H+ [cytosol] + Phosphate [cytosol] + Phosphatidylglycerol (ditetradecanoyl, n-C14:0) [periplasm]
   Genes: MPLDJ20_RS17940 or MPLDJ20_RS18195

105. Phosphatidylglycerol transport via ABC system (n-C14:1, periplasm)
   ATP [cytosol] + H2O [cytosol] + Phosphatidylglycerol (ditetradec-7-enoyl, n-C14:1) [cytosol] -> ADP [cytosol] + H+ [cytosol] + Phosphate [cytosol] + Phosphatidylglycerol (ditetradec-7-enoyl, n-C14:1) [periplasm]
   Genes: MPLDJ20_RS17940 or MPLDJ20_RS18195

106. Phosphatidylglycerol transport via ABC system (n-C16:0, periplasm)
   ATP [cytosol] + H2O [cytosol] + Phosphatidylglycerol (dihexadecanoyl, n-C16:0) [cytosol] -> ADP [cytosol] + H+ [cytosol] + Phosphate [cytosol] + Phosphatidylglycerol (dihexadecanoyl, n-C16:0) [periplasm]
   Genes: MPLDJ20_RS17940 or MPLDJ20_RS18195

107. Phosphatidylglycerol transport via ABC system (n-C16:1, periplasm)
   ATP [cytosol] + H2O [cytosol] + Phosphatidylglycerol (dihexadec-9-enoyl, n-C16:1) [cytosol] -> ADP [cytosol] + H+ [cytosol] + Phosphate [cytosol] + Phosphatidylglycerol (dihexadec-9-enoyl, n-C16:1) [periplasm]
   Genes: MPLDJ20_RS17940 or MPLDJ20_RS18195

108. Phosphatidylglycerol transport via ABC system (n-C18:0, periplasm)
   ATP [cytosol] + H2O [cytosol] + Phosphatidylglycerol (dioctadecanoyl, n-C18:0) [cytosol] -> ADP [cytosol] + H+ [cytosol] + Phosphate [cytosol] + Phosphatidylglycerol (dioctadecanoyl, n-C18:0) [periplasm]
   Genes: MPLDJ20_RS17940 or MPLDJ20_RS18195

109. Phosphatidylglycerol transport via ABC system (n-C18:1, periplasm)
   ATP [cytosol] + H2O [cytosol] + Phosphatidylglycerol (dioctadec-11-enoyl, n-C18:1) [cytosol] -> ADP [cytosol] + H+ [cytosol] + Phosphate [cytosol] + Phosphatidylglycerol (dioctadec-11-enoyl, n-C18:1) [periplasm]
   Genes: MPLDJ20_RS17940 or MPLDJ20_RS18195

110. Phosphatidylglycerophosphate transport via ABC system (n-C12:0, periplasm)
   ATP [cytosol] + H2O [cytosol] + Phosphatidylglycerophosphate (didodecanoyl, n-C12:0) [cytosol] -> ADP [cytosol] + H+ [cytosol] + Phosphate [cytosol] + Phosphatidylglycerophosphate (didodecanoyl, n-C12:0) [periplasm]
   Genes: MPLDJ20_RS17940 or MPLDJ20_RS14320 or MPLDJ20_RS18195

111. Phosphatidylglycerophosphate transport via ABC system (n-C14:0, periplasm)
   ATP [cytosol] + H2O [cytosol] + Phosphatidylglycerophosphate (ditetradecanoyl, n-C14:0) [cytosol] -> ADP [cytosol] + H+ [cytosol] + Phosphate [cytosol] + Phosphatidylglycerophosphate (ditetradecanoyl, n-C14:0) [periplasm]
   Genes: MPLDJ20_RS17940 or MPLDJ20_RS18195

112. Phosphatidylglycerophosphate transport via ABC system (n-C14:1, periplasm)
   ATP [cytosol] + H2O [cytosol] + Phosphatidylglycerophosphate (ditetradec-7-enoyl, n-C14:1) [cytosol] -> ADP [cytosol] + H+ [cytosol] + Phosphate [cytosol] + Phosphatidylglycerophosphate (ditetradec-7-enoyl, n-C14:1) [periplasm]
   Genes: MPLDJ20_RS17940 or MPLDJ20_RS18195

113. Phosphatidylglycerophosphate transport via ABC system (n-C16:0, periplasm)
   ATP [cytosol] + H2O [cytosol] + Phosphatidylglycerophosphate (dihexadecanoyl, n-C16:0) [cytosol] -> ADP [cytosol] + H+ [cytosol] + Phosphate [cytosol] + Phosphatidylglycerophosphate (dihexadecanoyl, n-C16:0) [periplasm]
   Genes: MPLDJ20_RS17940 or MPLDJ20_RS14320 or MPLDJ20_RS18195

114. Phosphatidylglycerophosphate transport via ABC system (n-C16:1, periplasm)
   ATP [cytosol] + H2O [cytosol] + Phosphatidylglycerophosphate (dihexadec-9-enoyl, n-C16:1) [cytosol] -> ADP [cytosol] + H+ [cytosol] + Phosphate [cytosol] + Phosphatidylglycerophosphate (dihexadec-9-enoyl, n-C16:1) [periplasm]
   Genes: MPLDJ20_RS17940 or MPLDJ20_RS14320 or MPLDJ20_RS18195

115. Phosphatidylglycerophosphate transport via ABC system (n-C18:0, periplasm)
   ATP [cytosol] + H2O [cytosol] + Phosphatidylglycerophosphate (dioctadecanoyl, n-C18:0) [cytosol] -> ADP [cytosol] + H+ [cytosol] + Phosphate [cytosol] + Phosphatidylglycerophosphate (dioctadecanoyl, n-C18:0) [periplasm]
   Genes: MPLDJ20_RS17940 or MPLDJ20_RS14320 or MPLDJ20_RS18195

116. Phosphatidylglycerophosphate transport via ABC system (n-C18:1, periplasm)
   ATP [cytosol] + H2O [cytosol] + Phosphatidylglycerophosphate (dioctadec-11-enoyl, n-C18:1) [cytosol] -> ADP [cytosol] + H+ [cytosol] + Phosphate [cytosol] + Phosphatidylglycerophosphate (dioctadec-11-enoyl, n-C18:1) [periplasm]
   Genes: MPLDJ20_RS17940 or MPLDJ20_RS14320 or MPLDJ20_RS18195

117. L-phenylalanine reversible transport via proton symport (periplasm)
   H+ [periplasm] + L-Phenylalanine [periplasm] <-> H+ [cytosol] + L-Phenylalanine [cytosol]
   Genes: MPLDJ20_RS01520 or MPLDJ20_RS25795

118. Phosphate transport in via three Na+ symporter (periplasm)
   3 Sodium [periplasm] + Phosphate [periplasm] -> 3 Sodium [cytosol] + Phosphate [cytosol]
   Genes: MPLDJ20_RS26535

119. Inorganic diphosphatase (one proton translocation) (periplasm), EC 3.6.1.1
   H2O [cytosol] + Diphosphate [cytosol] -> 2 Phosphate [cytosol] + H+ [periplasm]
   Genes: hppA

120. H+/Propionate symporter (periplasm)
   H+ [periplasm] + Propionate (n-C3:0) [periplasm] -> H+ [cytosol] + Propionate (n-C3:0) [cytosol]

121. 3-phenylpropionate transport via proton symport, reversible (periplasm)
   H+ [periplasm] + Phenylpropanoate [periplasm] <-> H+ [cytosol] + Phenylpropanoate [cytosol]
   Genes: MPLDJ20_RS03575

122. L-proline transport via ABC system (periplasm)
   ATP [cytosol] + H2O [cytosol] + L-Proline [periplasm] -> ADP [cytosol] + H+ [cytosol] + Phosphate [cytosol] + L-Proline [cytosol]
   Genes: (MPLDJ20_RS03100 and MPLDJ20_RS27390 and MPLDJ20_RS27395) or (MPLDJ20_RS03035 and MPLDJ20_RS03040 and MPLDJ20_RS03045 and MPLDJ20_RS03050)

123. L-proline reversible transport via proton symport (periplasm)
   H+ [periplasm] + L-Proline [periplasm] <-> H+ [cytosol] + L-Proline [cytosol]
   Genes: MPLDJ20_RS08240

124. L-Prolinylglycine (Pro-Gly) transport via ABC system (periplasm)
   ATP [cytosol] + H2O [cytosol] + L-Prolinylglycine [periplasm] -> ADP [cytosol] + H+ [cytosol] + Phosphate [cytosol] + L-Prolinylglycine [cytosol]
   Genes: MPLDJ20_RS17685 and MPLDJ20_RS17695 and MPLDJ20_RS17700 and MPLDJ20_RS17705 and MPLDJ20_RS17690

125. Putrescine transport via ABC system (periplasm), EC 3.6.3.31
   ATP [cytosol] + H2O [cytosol] + Putrescine [periplasm] -> ADP [cytosol] + H+ [cytosol] + Phosphate [cytosol] + Putrescine [cytosol]
   Genes: MPLDJ20_RS31045 or (MPLDJ20_RS01710 and MPLDJ20_RS30360 and MPLDJ20_RS31050 and MPLDJ20_RS31055) or (MPLDJ20_RS05675 and MPLDJ20_RS11435 and MPLDJ20_RS23050 and MPLDJ20_RS23055) or (MPLDJ20_RS11435 and MPLDJ20_RS13415 and MPLDJ20_RS28000 and MPLDJ20_RS28015) or (MPLDJ20_RS11435 and MPLDJ20_RS23045 and MPLDJ20_RS23050 and MPLDJ20_RS23055) or (MPLDJ20_RS11435 and MPLDJ20_RS28000 and MPLDJ20_RS28015 and MPLDJ20_RS28010) or (MPLDJ20_RS17850 and MPLDJ20_RS17855 and MPLDJ20_RS17860 and MPLDJ20_RS17865) or (MPLDJ20_RS23045 and MPLDJ20_RS23050 and MPLDJ20_RS23055 and MPLDJ20_RS23060)

126. Putrescine transport in via proton symport
   H+ [periplasm] + Putrescine [periplasm] -> H+ [cytosol] + Putrescine [cytosol]
   Genes: MPLDJ20_RS01190

127. D-ribose transport via ABC system (periplasm), EC 3.6.3.17
   ATP [cytosol] + H2O [cytosol] + D-Ribose [periplasm] -> ADP [cytosol] + H+ [cytosol] + Phosphate [cytosol] + D-Ribose [cytosol]
   Genes: MPLDJ20_RS16480 or (MPLDJ20_RS09820 and MPLDJ20_RS16650 and MPLDJ20_RS11300) or (MPLDJ20_RS16650 and MPLDJ20_RS16655 and MPLDJ20_RS11300) or (MPLDJ20_RS22520 and MPLDJ20_RS25710 and MPLDJ20_RS22525 and MPLDJ20_RS22530)

128. Salmochelin S4 transport via ABC system periplasm
   ATP [cytosol] + H2O [cytosol] + Salmochelin-S4 [cytosol] -> ADP [cytosol] + H+ [cytosol] + Phosphate [cytosol] + Salmochelin-S4 [periplasm]
   Genes: MPLDJ20_RS23860

129. Sulfite transport via ABC system (periplasm)
   ATP [cytosol] + H2O [cytosol] + Sulfite [periplasm] -> ADP [cytosol] + H+ [cytosol] + Phosphate [cytosol] + Sulfite [cytosol]
   Genes: MPLDJ20_RS11690 and MPLDJ20_RS11695 and MPLDJ20_RS11700 and MPLDJ20_RS11705

130. Spermidine transport via ABC system (periplasm), EC 3.6.3.31
   ATP [cytosol] + H2O [cytosol] + Spermidine [periplasm] -> ADP [cytosol] + H+ [cytosol] + Phosphate [cytosol] + Spermidine [cytosol]
   Genes: (MPLDJ20_RS01710 and MPLDJ20_RS30360 and MPLDJ20_RS31050 and MPLDJ20_RS31055) or (MPLDJ20_RS11435 and MPLDJ20_RS13415 and MPLDJ20_RS28000 and MPLDJ20_RS28015) or (MPLDJ20_RS11435 and MPLDJ20_RS28000 and MPLDJ20_RS28015 and MPLDJ20_RS28010) or (MPLDJ20_RS17850 and MPLDJ20_RS17855 and MPLDJ20_RS17860 and MPLDJ20_RS17865)

131. Sulfoacetate transport via ABC system (periplasm)
   ATP [cytosol] + H2O [cytosol] + Sulfoacetate [periplasm] -> ADP [cytosol] + H+ [cytosol] + Phosphate [cytosol] + Sulfoacetate [cytosol]
   Genes: MPLDJ20_RS18105 and MPLDJ20_RS27520 and MPLDJ20_RS18110

132. D Tartrate facilitated transport periplasm
   D-tartrate [periplasm] <-> D-tartrate [cytosol]

133. Taurine transport via ABC system (periplasm), EC 3.6.3.36
   ATP [cytosol] + H2O [cytosol] + Taurine [periplasm] -> ADP [cytosol] + H+ [cytosol] + Phosphate [cytosol] + Taurine [cytosol]
   Genes: (MPLDJ20_RS18105 and MPLDJ20_RS18120 and MPLDJ20_RS18110) or (MPLDJ20_RS18130 and tauB and MPLDJ20_RS18140) or (MPLDJ20_RS18130 and MPLDJ20_RS18950 and tauB)

134. L-tyrosine reversible transport via proton symport (periplasm)
   H+ [periplasm] + L-Tyrosine [periplasm] <-> H+ [cytosol] + L-Tyrosine [cytosol]
   Genes: MPLDJ20_RS01520 or MPLDJ20_RS25795

135. UHBZ1t LPAREN pp RPAREN
   H+ [periplasm] + 4-Hydroxybenzoate [periplasm] <-> 4-Hydroxybenzoate [cytosol] + H+ [cytosol]
   Genes: MPLDJ20_RS09290

136. Urea transport via facilitate diffusion (periplasm)
   Urea [periplasm] <-> Urea [cytosol]

137. L-valine transport via ABC system (periplasm)
   ATP [cytosol] + H2O [cytosol] + L-Valine [periplasm] -> ADP [cytosol] + H+ [cytosol] + Phosphate [cytosol] + L-Valine [cytosol]
   Genes: (MPLDJ20_RS03035 and MPLDJ20_RS03040 and MPLDJ20_RS03045 and MPLDJ20_RS03050) or (MPLDJ20_RS01000 and MPLDJ20_RS01010 and livF and MPLDJ20_RS33310 and MPLDJ20_RS33300) or (MPLDJ20_RS01000 and livF and MPLDJ20_RS33305 and MPLDJ20_RS33310 and MPLDJ20_RS33300) or (MPLDJ20_RS01020 and MPLDJ20_RS10475 and MPLDJ20_RS16260 and MPLDJ20_RS30410 and MPLDJ20_RS16255) or (MPLDJ20_RS10480 and MPLDJ20_RS12115 and MPLDJ20_RS33305 and MPLDJ20_RS33310 and MPLDJ20_RS33300) or (MPLDJ20_RS10480 and MPLDJ20_RS33305 and MPLDJ20_RS33310 and MPLDJ20_RS33300 and MPLDJ20_RS10460) or (MPLDJ20_RS12115 and MPLDJ20_RS33305 and MPLDJ20_RS33310 and MPLDJ20_RS33315 and MPLDJ20_RS33300) or (livF and MPLDJ20_RS33305 and MPLDJ20_RS33310 and MPLDJ20_RS33300 and MPLDJ20_RS10460) or (MPLDJ20_RS33310 and MPLDJ20_RS33315 and MPLDJ20_RS33325 and MPLDJ20_RS33300 and MPLDJ20_RS10260)

138. Vanillateproton symport transport
   H+ [periplasm] + Vanillate [periplasm] <-> H+ [cytosol] + Vanillate [cytosol]
   Genes: MPLDJ20_RS32885

139. Vanillinproton symport transport
   H+ [periplasm] + Vanillin [periplasm] <-> H+ [cytosol] + Vanillin [cytosol]
   Genes: MPLDJ20_RS32885

140. D-xylose transport via ABC system (periplasm)
   ATP [cytosol] + H2O [cytosol] + D-Xylose [periplasm] -> ADP [cytosol] + H+ [cytosol] + Phosphate [cytosol] + D-Xylose [cytosol]
   Genes: MPLDJ20_RS13585 and MPLDJ20_RS16805 and MPLDJ20_RS16800

141. L-arabinose transport via ABC system (periplasm), EC 3.6.3.17
   ATP [cytosol] + H2O [cytosol] + L-Arabinose [periplasm] -> ADP [cytosol] + L-Arabinose [cytosol] + H+ [cytosol] + Phosphate [cytosol]
   Genes: (MPLDJ20_RS19745 and araH and MPLDJ20_RS24735) or (araH and araG and MPLDJ20_RS24735)

142. L-arabinose transport via proton antiport (periplasm)
   L-Arabinose [cytosol] + H+ [periplasm] -> H+ [cytosol] + L-Arabinose [periplasm]
   Genes: MPLDJ20_RS26545 or MPLDJ20_RS27500

143. D-carnitine outward transport (H+ antiport)
   D-Carnitine [periplasm] + H+ [periplasm] <-> D-Carnitine [cytosol] + H+ [cytosol]
   Genes: MPLDJ20_RS08240

144. L-carnitine/D-carnitine antiporter (periplasm)
   D-Carnitine [cytosol] + L-Carnitine [periplasm] -> L-Carnitine [cytosol] + D-Carnitine [periplasm]

145. L-cysteine export via ABC system (cytoplasm to periplasm), EC 3.6.3.21
   ATP [cytosol] + L-Cysteine [cytosol] + H2O [cytosol] -> ADP [cytosol] + H+ [cytosol] + Phosphate [cytosol] + L-Cysteine [periplasm]
   Genes: MPLDJ20_RS10115 and MPLDJ20_RS29135

146. L-cysteine uptake via ABC system (periplasm), EC 3.6.3.21
   ATP [cytosol] + H2O [cytosol] + L-Cysteine [periplasm] -> ADP [cytosol] + L-Cysteine [cytosol] + H+ [cytosol] + Phosphate [cytosol]
   Genes: MPLDJ20_RS02475 and MPLDJ20_RS07525 and MPLDJ20_RS33725

147. L-cysteine export via facilitated transport
   L-Cysteine [cytosol] -> L-Cysteine [periplasm]
   Genes: MPLDJ20_RS06465 or MPLDJ20_RS25460 or MPLDJ20_RS25670 or MPLDJ20_RS08250

148. D-arabinose transport via ABC system (periplasm)
   ATP [cytosol] + H2O [cytosol] + D Arabinose [periplasm] -> ADP [cytosol] + H+ [cytosol] + Phosphate [cytosol] + D Arabinose [cytosol]
   Genes: (MPLDJ20_RS19745 and araH and MPLDJ20_RS24735) or (araH and araG and MPLDJ20_RS24735)

149. D-arabinose transport via proton antiport (periplasm)
   H+ [periplasm] + D Arabinose [cytosol] -> H+ [cytosol] + D Arabinose [periplasm]
   Genes: MPLDJ20_RS22535 or MPLDJ20_RS26545 or MPLDJ20_RS27500

150. Glutathione export via ABC system (cytoplasm to periplasm)
   ATP [cytosol] + Reduced glutathione [cytosol] + H2O [cytosol] -> ADP [cytosol] + H+ [cytosol] + Phosphate [cytosol] + Reduced glutathione [periplasm]
   Genes: MPLDJ20_RS10115 and MPLDJ20_RS29135

151. Reduced glutathione via ABC system (periplasm)
   ATP [cytosol] + H2O [cytosol] + Reduced glutathione [periplasm] -> ADP [cytosol] + Reduced glutathione [cytosol] + H+ [cytosol] + Phosphate [cytosol]
   Genes: (MPLDJ20_RS05620 and MPLDJ20_RS32775 and MPLDJ20_RS32785 and MPLDJ20_RS32790) or (MPLDJ20_RS05620 and MPLDJ20_RS32775 and MPLDJ20_RS32790 and MPLDJ20_RS19100) or (MPLDJ20_RS17385 and MPLDJ20_RS32775 and MPLDJ20_RS32785 and MPLDJ20_RS32790)

152. Indole transport via proton symport, irreversible (periplasm)
   H+ [cytosol] + Indole [cytosol] -> H+ [periplasm] + Indole [periplasm]
   Genes: MPLDJ20_RS04885 or (MPLDJ20_RS04885 and MPLDJ20_RS04890) or (MPLDJ20_RS04885 and MPLDJ20_RS04890 and MPLDJ20_RS05155)

153. Indole transport via proton symport, reversible (periplasm)
   H+ [periplasm] + Indole [periplasm] <-> H+ [cytosol] + Indole [cytosol]

154. L-lysine transport via ABC system (periplasm), EC 3.6.3.21
   ATP [cytosol] + H2O [cytosol] + L-Lysine [periplasm] -> ADP [cytosol] + H+ [cytosol] + L-Lysine [cytosol] + Phosphate [cytosol]
   Genes: (MPLDJ20_RS02475 and MPLDJ20_RS25965) or (MPLDJ20_RS01735 and MPLDJ20_RS07640 and MPLDJ20_RS21360 and MPLDJ20_RS24990) or (MPLDJ20_RS07635 and MPLDJ20_RS07640 and MPLDJ20_RS33290 and glnQ) or (MPLDJ20_RS07640 and MPLDJ20_RS21355 and MPLDJ20_RS21360 and MPLDJ20_RS19685)

155. L-lysine transport out via proton antiport (cytoplasm to periplasm)
   L-Lysine [cytosol] + H+ [periplasm] -> H+ [cytosol] + L-Lysine [periplasm]
   Genes: MPLDJ20_RS03155

156. Melibiose transport in via symport (periplasm)
   H+ [periplasm] + Melibiose [periplasm] -> H+ [cytosol] + Melibiose [cytosol]

157. Melibiose transport in via antiport (periplasm)
   Melibiose [cytosol] + H+ [periplasm] -> H+ [cytosol] + Melibiose [periplasm]
   Genes: MPLDJ20_RS26545 or MPLDJ20_RS27500

158. Succinate transport via proton symport (2 H) (periplasm)
   2 H+ [periplasm] + Succinate [periplasm] -> 2 H+ [cytosol] + Succinate [cytosol]
   Genes: MPLDJ20_RS14350 or MPLDJ20_RS16600

159. Succinate transport out via proton antiport (periplasm)
   Succinate [cytosol] + H+ [periplasm] -> H+ [cytosol] + Succinate [periplasm]

160. L-threonine transport via ABC system (periplasm)
   ATP [cytosol] + H2O [cytosol] + L-Threonine [periplasm] -> ADP [cytosol] + H+ [cytosol] + Phosphate [cytosol] + L-Threonine [cytosol]
   Genes: (MPLDJ20_RS01000 and MPLDJ20_RS01010 and livF and MPLDJ20_RS33310 and MPLDJ20_RS33300) or (MPLDJ20_RS01000 and livF and MPLDJ20_RS33305 and MPLDJ20_RS33310 and MPLDJ20_RS33300) or (MPLDJ20_RS10480 and MPLDJ20_RS12115 and MPLDJ20_RS33305 and MPLDJ20_RS33310 and MPLDJ20_RS33300) or (MPLDJ20_RS10480 and MPLDJ20_RS33305 and MPLDJ20_RS33310 and MPLDJ20_RS33300 and MPLDJ20_RS10460) or (MPLDJ20_RS12115 and MPLDJ20_RS33305 and MPLDJ20_RS33310 and MPLDJ20_RS33315 and MPLDJ20_RS33300) or (livF and MPLDJ20_RS33305 and MPLDJ20_RS33310 and MPLDJ20_RS33300 and MPLDJ20_RS10460)

161. L-threonine efflux transport via proton antiport (periplasm)
   L-Threonine [cytosol] + H+ [periplasm] -> H+ [cytosol] + L-Threonine [periplasm]
   Genes: MPLDJ20_RS01265

Subsystem: Transport, Inner Membrane